One subsystem of EMBL GEMs Segetibacter koreensis DSM 18137, a genome-scale metabolic model of Segetibacter koreensis DSM 18137: 58 reactions and 30 genes.
The model file names no subsystems; reactions are grouped by the subsystem or pathway that their identifiers have in BiGG, VMH, KEGG or MetaCyc, so a group may be only a fragment of its pathway.

1. 3-deoxy -D-manno-octulosonic -acid 8-phosphate synthase, EC 2.5.1.55
   D-Arabinose 5-phosphate + H2O + Phosphoenolpyruvate → 3-Deoxy-D-manno-octulosonate 8-phosphate + Phosphate  (cytosol)
   Genes: WP_018615394.1

2. 3-deoxy-manno-octulosonate-8-phosphatase, EC 3.1.3.45
   H2O + 3-Deoxy-D-manno-octulosonate 8-phosphate → 3-Deoxy-D-manno-2-octulosonate + Phosphate  (cytosol)
   Genes: WP_018615613.1

3. 3-deoxy-manno-octulosonate cytidylyltransferase, EC 2.7.7.38
   CTP + 3-Deoxy-D-manno-2-octulosonate → CMP-3-deoxy-D-manno-octulosonate + Diphosphate  (cytosol)
   Genes: WP_018613043.1

4. 3-deoxy-D-manno-octulosonic acid transferase, EC 2.4.99.12
   CMP-3-deoxy-D-manno-octulosonate + 2,3,2'3'-Tetrakis(beta-hydroxymyristoyl)-D-glucosaminyl-1,6-beta-D-glucosamine 1,4'-bisphosphate → CMP + H+ + KDO-lipid IV(A)  (cytosol)
   Genes: WP_018617410.1

5. 3-deoxy-D-manno-octulosonic acid transferase, EC 2.4.99.13
   CMP-3-deoxy-D-manno-octulosonate + KDO-lipid IV(A) → CMP + H+ + KDO(2)-lipid IV(A)  (cytosol)
   Genes: WP_018617410.1

6. Endotoxin Synthesis (lauroyl transferase), EC 2.3.1.241
   Dodecanoyl-ACP (n-C12:0ACP) + KDO(2)-lipid IV(A) → Acyl carrier protein + KDO(2)-lipid IV(A) with laurate  (cytosol)
   Genes: WP_018616040.1

7. UDP-N-acetylglucosamine acyltransferase, EC 2.3.1.129
   (R)-3-Hydroxytetradecanoyl-[acyl-carrier protein] + UDP-N-acetyl-D-glucosamine ⇌ Acyl carrier protein + UDP-3-O-(3-hydroxytetradecanoyl)-N-acetylglucosamine  (cytosol)
   Genes: WP_018616252.1 or (WP_018616252.1 and WP_018617185.1)

8. UDP-2-N-acetylglucose-2,3-diamine acyltransferase
   (R)-3-Hydroxytetradecanoyl-[acyl-carrier protein] + UDP-2-N-acetylglucose-2,3-diamine ⇌ Acyl carrier protein + H+ + UDP-3-N-(3-hydroxytetradecanoyl)-2-N-acetylglucosediamine  (cytosol)
   Genes: WP_018616252.1

9. UDP-3-N-2-N-acetylglucosediamine deacetylase
   H2O + UDP-3-N-(3-hydroxytetradecanoyl)-2-N-acetylglucosediamine → Acetate + UDP-3-N-(3-hydroxytetradecanoyl)-glucose-2,3-diamine  (cytosol)

10. UDP-3-N-(3-hydroxymyristoyl)glucosediamine 2-N-acyltransferase
   (R)-3-Hydroxytetradecanoyl-[acyl-carrier protein] + UDP-3-N-(3-hydroxytetradecanoyl)-glucose-2,3-diamine → Acyl carrier protein + H+ + UDP-2,3-bis(3-hydroxytetradecanoyl)glucosediamine  (cytosol)
   Genes: WP_018616250.1

11. Lipid A disaccaride synthase (glucosediaminyl)
   2,3-Bis(3-hydroxytetradecanoyl)-beta-D-glucosediamine 1-phosphate + UDP-2,3-bis(3-hydroxytetradecanoyl)glucosediamine → H+ + UDP + Lipid A Disaccharide (glucosediaminyl)  (cytosol)
   Genes: WP_018617036.1

12. Tetraacyldisaccharide 4'kinase (glucosediaminyl)
   ATP + Lipid A Disaccharide (glucosediaminyl) → ADP + H+ + 2,3,2'3'-Tetrakis(beta-hydroxymyristoyl)-D-glucosaminyl-1,6-beta-D-glucosediaminyl 1,4'-bisphosphate  (cytosol)
   Genes: WP_018613538.1

13. 3-deoxy-D-manno-octulosonic acid transferase (glucosediaminyl)
   CMP-3-deoxy-D-manno-octulosonate + 2,3,2'3'-Tetrakis(beta-hydroxymyristoyl)-D-glucosaminyl-1,6-beta-D-glucosediaminyl 1,4'-bisphosphate → CMP + H+ + KDO-lipid IV(A) (glucosediaminyl)  (cytosol)
   Genes: WP_018617410.1

14. 3-deoxy-D-manno-octulosonic acid transferase (glucosediaminyl)
   CMP-3-deoxy-D-manno-octulosonate + KDO-lipid IV(A) (glucosediaminyl) → CMP + H+ + KDO(2)-lipid IV(A) (glucosediaminyl)  (cytosol)
   Genes: WP_018617410.1

15. Endotoxin Synthesis (lauroyl transferase) (glucosediaminyl)
   Dodecanoyl-ACP (n-C12:0ACP) + KDO(2)-lipid IV(A) (glucosediaminyl) → Acyl carrier protein + KDO(2)-lipid IV(A) with laurate (glucosediaminyl)  (cytosol)

16. Endotoxin Synthesis (myristoyl transferase) (glucosediaminyl)
   Myristoyl-ACP (n-C14:0ACP) + KDO(2)-lipid IV(A) with laurate (glucosediaminyl) → Acyl carrier protein + KDO(2)-lipid (A) (glucosediaminyl)  (cytosol)

17. Heptosyltransferase I (LPS core synthesis) (glucosediaminyl)
   ADP-L-glycero-D-manno-heptose + KDO(2)-lipid (A) (glucosediaminyl) → ADP + H+ + Heptosyl-kdo2-lipidA (glucosediaminyl)  (cytosol)

18. Heptosyltransferase II (LPS core synthesis) (glucosediaminyl)
   ADP-L-glycero-D-manno-heptose + Heptosyl-kdo2-lipidA (glucosediaminyl) → ADP + H+ + Heptosyl-heptosyl-kdo2-lipidA (glucosediaminyl)  (cytosol)
   Genes: WP_018613874.1

19. Glucosyltransferase (LPS core synthesis) (glucosediamine) (glucosyl-(1->4Hep1)-heptosyl-(1->3)-heptosyl-(1->5)-kdo2-lipidA)
   UDPglucose + Heptosyl-heptosyl-kdo2-lipidA (glucosediaminyl) → H+ + UDP + Glucosyl-heptosyl-heptosyl-kdo2-lipidA (glucosediamine)  (cytosol)
   Genes: WP_018616232.1

20. Heptosyltransferase (LPS core synthesis) (glucosediamine) (heptosyl-(1->3Hep2)-glucosyl-(1->4Hep1)-heptosyl-(1->3)-heptosyl-(1->5)-kdo2-lipidA)
   ADP-L-glycero-D-manno-heptose + Glucosyl-heptosyl-heptosyl-kdo2-lipidA (glucosediamine) → ADP + H+ + Heptosyl-glucosyl-heptosyl-heptosyl-kdo2-lipidA (glucosediamine)  (cytosol)

21. Geobacter metallireucens modelified lipid A transport via ABC system (periplasm)
   ATP [cytosol] + H2O [cytosol] + Heptosyl-glucosyl-heptosyl-heptosyl-kdo2-lipidA (glucosediamine) [cytosol] → ADP [cytosol] + H+ [cytosol] + Phosphate [cytosol] + Heptosyl-glucosyl-heptosyl-heptosyl-kdo2-lipidA (glucosediamine) [periplasm]
   Genes: WP_018617288.1

22. 4-amino-4-deoxy-L-arabinotransferase (LPS lipid A modification, periplasmic face of membrane))
   Undecaprenyl phosphate-4-amino-4-deoxy-L-arabinose + Heptosyl-glucosyl-heptosyl-heptosyl-kdo2-lipidA (glucosediamine) → Undecaprenyl phosphate + 4-Amino-4-deoxy-L-arabinose modified core oligosaccharide lipid A (G. metallireducens, variant 2)  (periplasm)
   Genes: WP_018613922.1

23. G. metallireducens core lipid A transport via ABC system (periplasm to extracellular)
   ATP [cytosol] + H2O [cytosol] + 4-Amino-4-deoxy-L-arabinose modified core oligosaccharide lipid A (G. metallireducens, variant 2) [periplasm] → ADP [cytosol] + H+ [cytosol] + Phosphate [cytosol] + 4-Amino-4-deoxy-L-arabinose modified core oligosaccharide lipid A (G. metallireducens, variant 2) [extracellular space]

24. Undecaprenyl phosphate transport (cytoplasm to periplasm)
   Undecaprenyl phosphate [periplasm] → Undecaprenyl phosphate [cytosol]

25. Galactosyltransferase LPS O antigen biosynthesis
   Undecaprenyl phosphate + UDPgalactose → UMP + Undecaprenyl-diphosphate-galactose  (cytosol)

26. Rhamnosyl transferase LPS O antigen biosynthesis
   DTDP-L-rhamnose + Undecaprenyl-diphosphate-galactose → DTDP + H+ + Undecaprenyl-diphosphate-galactose-rhamnose  (cytosol)

27. Mannosyl transferase LPS O antigen biosynthesis
   GDP-D-mannose + Undecaprenyl-diphosphate-galactose-rhamnose → GDP + H+ + Undecaprenyl-diphosphate-galactose-rhamnose-mannose  (cytosol)

28. Abequosyl transferase LPS O antigen biosynthesis
   Undecaprenyl-diphosphate-galactose-rhamnose-mannose + CDP-abequose → CDP + H+ + Undecaprenyl diphosphate galactose-rhamnose-mannose-abequose  (cytosol)

29. Undecaprenyl phosphate-L-Ara4FN transferase
   Undecaprenyl phosphate + Uridine 5''-diphospho-{beta}-4-deoxy-4-formamido-L-arabinose → Undecaprenyl phosphate-4-amino-4-formyl-L-arabinose + UDP  (cytosol)
   Genes: WP_018615236.1

30. Undecaprenyl phosphate-L-Ara4FN formylase
   H2O + Undecaprenyl phosphate-4-amino-4-formyl-L-arabinose → Formate + Undecaprenyl phosphate-4-amino-4-deoxy-L-arabinose  (cytosol)

31. Transport (cytoplasm to periplasm)
   Undecaprenyl phosphate-4-amino-4-deoxy-L-arabinose [cytosol] → Undecaprenyl phosphate-4-amino-4-deoxy-L-arabinose [periplasm]

32. 4-amino-4-deoxy-L-arabinotransferase (LPS lipid A modification, periplasmic face of membrane))
   Undecaprenyl phosphate-4-amino-4-deoxy-L-arabinose + Heptosyl-glucosyl-heptosyl-heptosyl-kdo2-lipidA → Undecaprenyl phosphate + 4-Amino-4-deoxy-L-arabinose modified core oligosaccharide lipid A (G. metallireducens, variant 1)  (periplasm)
   Genes: WP_018613922.1

33. G. metallireducens core lipid A transport via ABC system (periplasm to extracellular)
   ATP [cytosol] + H2O [cytosol] + 4-Amino-4-deoxy-L-arabinose modified core oligosaccharide lipid A (G. metallireducens, variant 1) [periplasm] → ADP [cytosol] + H+ [cytosol] + Phosphate [cytosol] + 4-Amino-4-deoxy-L-arabinose modified core oligosaccharide lipid A (G. metallireducens, variant 1) [extracellular space]

34. UDP-N-2,N-3-di-(3-hydroxyacyl)glucosediamine pyrophosphatase
   H2O + UDP-2,3-bis(3-hydroxytetradecanoyl)glucosediamine → 2 H+ + UMP + 2,3-Bis(3-hydroxytetradecanoyl)-beta-D-glucosediamine 1-phosphate  (cytosol)
   Genes: WP_018613116.1

35. UDP-3-O-acetylglucosamine deacetylase, EC 3.5.1.108
   H2O + UDP-3-O-(3-hydroxytetradecanoyl)-N-acetylglucosamine → Acetate + UDP-3-O-(3-hydroxytetradecanoyl)-D-glucosamine  (cytosol)
   Genes: WP_018616251.1

36. UDP-3-O-(3-hydroxymyristoyl)glucosamine acyltransferase, EC 2.3.1.191
   (R)-3-Hydroxytetradecanoyl-[acyl-carrier protein] + UDP-3-O-(3-hydroxytetradecanoyl)-D-glucosamine → Acyl carrier protein + H+ + UDP-2,3-bis(3-hydroxytetradecanoyl)glucosamine  (cytosol)
   Genes: WP_018616250.1

37. Lipid A disaccaride synthase, EC 2.4.1.182
   2,3-Bis(3-hydroxytetradecanoyl)-beta-D-glucosaminyl 1-phosphate + UDP-2,3-bis(3-hydroxytetradecanoyl)glucosamine → H+ + Lipid A Disaccharide + UDP  (cytosol)
   Genes: WP_018617036.1

38. Tetraacyldisaccharide 4'kinase, EC 2.7.1.130
   ATP + Lipid A Disaccharide → ADP + H+ + 2,3,2'3'-Tetrakis(beta-hydroxymyristoyl)-D-glucosaminyl-1,6-beta-D-glucosamine 1,4'-bisphosphate  (cytosol)
   Genes: WP_018613538.1

39. UDP-sugar hydrolase, EC 3.6.1.54
   H2O + UDP-2,3-bis(3-hydroxytetradecanoyl)glucosamine → 2 H+ + 2,3-Bis(3-hydroxytetradecanoyl)-beta-D-glucosaminyl 1-phosphate + UMP  (cytosol)
   Genes: WP_018613116.1

40. Endotoxin Synthesis (myristoyl transferase), EC 2.3.1.243
   KDO(2)-lipid IV(A) with laurate + Myristoyl-ACP (n-C14:0ACP) → Acyl carrier protein + KDO(2)-lipid (A)  (cytosol)

41. Heptosyltransferase I (LPS core synthesis), EC 2.4
   ADP-L-glycero-D-manno-heptose + KDO(2)-lipid (A) → ADP + H+ + Heptosyl-kdo2-lipidA  (cytosol)

42. Heptosyltransferase II (LPS core synthesis), EC 2
   ADP-L-glycero-D-manno-heptose + Heptosyl-kdo2-lipidA → ADP + H+ + Heptosyl-heptosyl-kdo2-lipidA  (cytosol)
   Genes: WP_018613874.1

43. Glucosyltransferase (LPS core synthesis) (glucosyl-(1->4Hep1)-heptosyl-(1->3)-heptosyl-(1->5)-kdo2-lipidA)
   Heptosyl-heptosyl-kdo2-lipidA + UDPglucose → H+ + UDP + Glucosyl-heptosyl-heptosyl-kdo2-lipidA  (cytosol)
   Genes: WP_018616232.1

44. Heptosyltransferase (LPS core synthesis) (heptosyl-(1->3Hep2)-glucosyl-(1->4Hep1)-heptosyl-(1->3)-heptosyl-(1->5)-kdo2-lipidA)
   ADP-L-glycero-D-manno-heptose + Glucosyl-heptosyl-heptosyl-kdo2-lipidA → ADP + H+ + Heptosyl-glucosyl-heptosyl-heptosyl-kdo2-lipidA  (cytosol)

45. Geobacter metallireucens modelified lipid A transport via ABC system (periplasm)
   ATP [cytosol] + H2O [cytosol] + Heptosyl-glucosyl-heptosyl-heptosyl-kdo2-lipidA [cytosol] → ADP [cytosol] + H+ [cytosol] + Phosphate [cytosol] + Heptosyl-glucosyl-heptosyl-heptosyl-kdo2-lipidA [periplasm]
   Genes: WP_018617288.1

46. Lipid A transport via ABC system (periplasm)
   ATP [cytosol] + H2O [cytosol] + KDO(2)-lipid (A) [cytosol] → ADP [cytosol] + H+ [cytosol] + Phosphate [cytosol] + KDO(2)-lipid (A) [periplasm]
   Genes: WP_018612107.1 or WP_018614097.1 or WP_018617288.1 or WP_033411456.1

47. Phosphoethanolamine transferase (c-C16:1)
   KDO(2)-lipid (A) + Phosphatidylethanolamine (dihexadec-9enoyl, n-C16:1) → 1,2-Diacyl-sn-glycerol (dihexadec-9-enoyl, n-C16:1) + Phosphoethanolamine KDO(2)-lipid (A)  (periplasm)

48. Phosphoethanolamine lipid A transport via ABC system (periplasm to extracellular)
   ATP [cytosol] + H2O [cytosol] + Phosphoethanolamine KDO(2)-lipid (A) [periplasm] → ADP [cytosol] + H+ [cytosol] + Phosphate [cytosol] + Phosphoethanolamine KDO(2)-lipid (A) [extracellular space]

49. Sedoheptulose 7-phosphate isomerase, EC 5.3.1.28
   Sedoheptulose 7-phosphate → D-Glycero-D-manno-heptose 7-phosphate  (cytosol)
   Genes: WP_018612382.1

50. D-glycero-D-manno-heptose 7-phosphate kinase
   ATP + D-Glycero-D-manno-heptose 7-phosphate → ADP + D-Glycero-D-manno-heptose 1,7-bisphosphate + H+  (cytosol)
   Genes: WP_018611199.1 or WP_018611961.1

51. D-glycero-D-manno-heptose 1,7-bisphosphate phosphatase
   D-Glycero-D-manno-heptose 1,7-bisphosphate + H2O → D-Glycero-D-manno-heptose 1-phosphate + Phosphate  (cytosol)
   Genes: WP_018617160.1

52. D-glycero-D-manno-hepose 1-phosphate adenyltransferase, EC 2.7.7.70
   ATP + D-Glycero-D-manno-heptose 1-phosphate + H+ → ADP-D-glycero-D-manno-heptose + Diphosphate  (cytosol)
   Genes: WP_018611199.1 or WP_018611961.1

53. ADP-D-glycero-D-manno-heptose epimerase, EC 5.1.3.20
   ADP-D-glycero-D-manno-heptose → ADP-L-glycero-D-manno-heptose  (cytosol)
   Genes: WP_018617009.1

54. UDP-N-acetylglucosamine 3-dehydrogenase, NAD-dependent
   NAD+ + UDP-N-acetyl-D-glucosamine ⇌ H+ + NADH + UDP-2-acetamido-2-deoxy-alpha-D-ribo-hexopyranos-3-ulose  (cytosol)
   Genes: WP_018614994.1

55. UDP-2-acetamido-2-deoxy-alpha-D-ribo-hexopyranos-3-ulose 3-aminotransferase
   L-Glutamate + UDP-2-acetamido-2-deoxy-alpha-D-ribo-hexopyranos-3-ulose ⇌ 2-Oxoglutarate + UDP-2-N-acetylglucose-2,3-diamine  (cytosol)
   Genes: WP_018617411.1

56. UDP-4''-ketopentose:UDP-4-amino-4-deoxy-L-arabinose aminotransferase, EC 2.6.1.87
   L-Glutamate + UDP-4-keto-pyranose ⇌ 2-Oxoglutarate + Uridine 5''-diphospho-{beta}-4-deoxy-4-amino-L-arabinose  (cytosol)
   Genes: WP_018614271.1 or WP_018615108.1

57. UDP-L-Ara4N formyltransferase, EC 2.1.2.13
   10-Formyltetrahydrofolate + Uridine 5''-diphospho-{beta}-4-deoxy-4-amino-L-arabinose → H+ + 5,6,7,8-Tetrahydrofolate + Uridine 5''-diphospho-{beta}-4-deoxy-4-formamido-L-arabinose  (cytosol)
   Genes: WP_018614281.1

58. UDP-glucuronate C-4'' decarboxylase, EC 1.1.1.305
   NAD+ + UDP-D-glucuronate → CO2 + NADH + UDP-4-keto-pyranose  (cytosol)
   Genes: WP_018614281.1

Subsystem: Lipopolysaccharide Biosynthesis / Recycling